Organism: Gallibacterium genomosp. 3. Proteins placed by automatic annotation (unreviewed entries).

Sub-pathway: CoA from (R)-pantothenate
Step 1 of 5: pantothenate kinase (EC 2.7.1.33). Genes: coaA (QV01_04245, A0A1A7PWJ8)
  (R)-pantothenate + ATP = (R)-4'-phosphopantothenate + ADP + H(+) [RHEA:16373]
Step 3 of 5: phosphopantothenoylcysteine decarboxylase (EC 4.1.1.36); phosphopantothenate--cysteine ligase (CTP) (EC 6.3.2.5). Genes: coaBC (QV01_09675, A0A1A7NMI3)
  N-[(R)-4-phosphopantothenoyl]-L-cysteine + H(+) = (R)-4'-phosphopantetheine + CO2 [RHEA:16793]
  (R)-4'-phosphopantothenate + L-cysteine + CTP = N-[(R)-4-phosphopantothenoyl]-L-cysteine + CMP + diphosphate + H(+) [RHEA:19397]
Step 4 of 5: pantetheine-phosphate adenylyltransferase (EC 2.7.7.3). Genes: coaD (QV01_08585, A0A1A7NNF7)
  (R)-4'-phosphopantetheine + ATP + H(+) = 3'-dephospho-CoA + diphosphate [RHEA:19801]
Step 5 of 5: dephospho-CoA kinase (EC 2.7.1.24). Genes: coaE (QV01_01305, A0A1A7NW38)
  3'-dephospho-CoA + ATP = ADP + CoA + H(+) [RHEA:18245]

Pathway: coenzyme A biosynthesis (cofactor biosynthesis) in Gallibacterium genomosp. 3.
